Na+-translocating Fd:NADH oxidoreductase in Paracidovorax avenae ATCC 19860

Genome GCF_000176855.2 (Betaproteobacteria); 1 of 6 orthologous groups present.

- RnfB, Na+-translocating ferredoxin:NAD+ oxidoreductase RNF, RnfB subunit (COG2878; EC 7.2.1.2): ACAV_RS13495 (WP_013595131.1, 244 aa)
  2 reduced [2Fe-2S]-[ferredoxin] + Na(+)(in) + NAD(+) + H(+) = 2 oxidized [2Fe-2S]-[ferredoxin] + Na(+)(out) + NADH
Not found in this genome: RnfA (COG4657), RnfC (COG4656), RnfD (COG4658), RnfE (COG4660), RnfG (COG4659)
